S-adenosyl-L-methionine cycle

Organism: Digitaria exilis
Source: Plant Reactome R-DEX-1119501; GO: L-methionine cycle (GO:0033353)

Inferred computationally, by protein orthology, from the curated rice pathway; names of forms and residue numbers follow that pathway's proteins.

Parent pathway: Amino acid metabolism

Steps in order:

(1) Adenosylhomocysteinase
Inputs: AdoHcy + H2O
Outputs: LHCYS + Ade-Rib
Takes place in: cytosol
Catalyst: Homologues of adenosylhomocysteinase (LOC_OS11G26850.1), adenosylhomocysteinase activity (EC 3.13.2.1)
Where:
  AdoHcy = S-adenosyl-L-homocysteine zwitterion
  LHCYS = L-homocysteine
  Ade-Rib = adenosine
  Homologues of adenosylhomocysteinase (LOC_OS11G26850.1) = any of Dexi1A01G0023620, Dexi3B01G0002960, Dexi1B01G0022670, Dexi3A01G0002910
Next: step 2

(2) 5-methyltetrahydropteroyltriglutamate--homocysteine S-methyltransferase
Inputs: LHCYS + 5-methyltetrahydropteroyltri-L-glutamate
Outputs: L-Met + tetrahydropteroyltri-L-glutamate
Takes place in: cytosol
Catalyst: Homologues of 5-methyltetrahydropteroyltriglutamate--homocysteine methyltransferase (LOC_OS12G42876.1), 5-methyltetrahydropteroyltriglutamate-homocysteine S-methyltransferase activity (EC 2.1.1.14)
Where:
  5-methyltetrahydropteroyltri-L-glutamate = 5-methyltetrahydropteroyltri-L-glutamic acid
  L-Met = L-methionine zwitterion
  tetrahydropteroyltri-L-glutamate = tetrahydropteroyltri-L-glutamic acid
  Homologues of 5-methyltetrahydropteroyltriglutamate--homocysteine methyltransferase (LOC_OS12G42876.1) = any of Dexi4B01G0017340, Dexi4A01G0017690
Follows, from another pathway: cystathionine beta-lyase (in Methionine biosynthesis II)
Next: step 3

(3) Methionine adenosyltransferase
Inputs: L-Met + ATP + H2O
Outputs: AdoMet + Pi + PPi
Takes place in: cytosol
Catalyst: Homologues of S-adenosylmethionine synthetase (LOC_OS05G04510.1), methionine adenosyltransferase activity (EC 2.5.1.6)
Where:
  AdoMet = S-adenosyl-L-methionine zwitterion
  Homologues of S-adenosylmethionine synthetase (LOC_OS05G04510.1) = any of Dexi3A01G0010410, Dexi3B01G0010590
Leads on, in another pathway, to: 1-aminocyclopropane-1-carboxylate synthase (in Methionine salvage pathway)

Members (8): Dexi1A01G0023620, Dexi1B01G0022670, Dexi3A01G0002910, Dexi3A01G0010410, Dexi3B01G0002960, Dexi3B01G0010590, Dexi4A01G0017690, Dexi4B01G0017340